A KEGG organism pathway
Organism: Spiroplasma phoeniceum (Prokaryotes > Bacteria > Mycoplasmatota > Spiroplasma)
Genes are placed on KEGG's reference pathway by orthology. The organism may not use every step.

## Reactions
L-Aspartate => L-Asparagine. ATP + L-Aspartate + Ammonia <=> AMP + Diphosphate + L-Asparagine (R00483, EC 6.3.1.1). Catalysed by aspartate--ammonia ligase: SDAV_001174.
Glycine <=> L-Serine. 5,10-Methylenetetrahydrofolate + Glycine + H2O <=> Tetrahydrofolate + L-Serine (R00945, EC 2.1.2.1). Catalysed by glycine hydroxymethyltransferase: SDAV_002177.

Name of this pathway: Cyanoamino acid metabolism - Spiroplasma phoeniceum
KEGG pathway sphh00460
Class: Metabolism > Metabolism of other amino acids
